Molybdopterin biosynthesis in Orenia metallireducens

Class: Cofactor biosynthesis. Proteins placed by automatic annotation (unreviewed entries).

Member: molybdopterin molybdotransferase (EC 2.10.1.1). Genes: SAMN06265827_10780 (A0A285GGK8)
  adenylyl-molybdopterin + molybdate = Mo-molybdopterin + AMP + H(+) [RHEA:35047]
Member: GTP 3',8-cyclase (EC 4.1.99.22). Genes: moaA (SAMN06265827_10798, A0A285GH64)
  GTP + AH2 + S-adenosyl-L-methionine = (8S)-3',8-cyclo-7,8-dihydroguanosine 5'-triphosphate + 5'-deoxyadenosine + L-methionine + A + H(+) [RHEA:49576]
Member: cyclic pyranopterin monophosphate synthase (EC 4.6.1.17). Genes: moaC (SAMN06265827_10797, A0A285GGG2)
  (8S)-3',8-cyclo-7,8-dihydroguanosine 5'-triphosphate = cyclic pyranopterin phosphate + diphosphate [RHEA:49580]
Other members. Genes: SAMN06265827_10795 (A0A285GGF2)
